A KEGG organism pathway
Organism: Dickeya dianthicola (Prokaryotes > Bacteria > Enterobacteria > Dickeya)
The steps and any description are KEGG's general ones. This genome's genes are matched to them by orthology.

## Reactions
  3-[(3aS,4S,5R,7aS)-5-Hydroxy-7a-methyl-1-oxooctahydro-1H-inden-4-yl]-3-oxopropanoyl-CoA => Acetyl-CoA + (3aS,4S,5R,7aS)-5-Hydroxy-7a-methyl-1-oxooctahydro-1H-indene-4-carboxyl-CoA. 3-[(3aS,4S,5R,7aS)-5-Hydroxy-7a-methyl-1-oxooctahydro-1H-inden-4-yl]-3-oxopropanoyl-CoA + CoA <=> (3aS,4S,5R,7aS)-5-Hydroxy-7a-methyl-1-oxooctahydro-1H-indene-4-carboxyl-CoA + Acetyl-CoA (R13479, EC 2.3.1.16). Catalysed by acetyl-CoA acyltransferase: DDI_4524.
  9-Carboxy-6-methyl-3,7-dioxononanoyl-CoA => Acetyl-CoA + 7-Carboxy-4-methyl-5-oxoheptanoyl-CoA. 9-Carboxy-6-methyl-3,7-dioxononanoyl-CoA + CoA <=> 7-Carboxy-4-methyl-5-oxoheptanoyl-CoA + Acetyl-CoA (R13483, EC 2.3.1.16). Catalysed by acetyl-CoA acyltransferase: DDI_4524.
  3,24-Dioxocholest-4-en-26-oyl-CoA => Propanoyl-CoA + 3-Oxochol-4-en-24-oyl-CoA. 3,24-Dioxocholest-4-en-26-oyl-CoA + CoA <=> 3-Oxochol-4-en-24-oyl-CoA + Propanoyl-CoA (R13467, EC 2.3.1.16). Catalysed by acetyl-CoA acyltransferase: DDI_4524.
  3,22-Dioxochol-4-en-24-oyl-CoA => Acetyl-CoA + 3-Oxopregnene-20-carboxyl-CoA. 3,22-Dioxochol-4-en-24-oyl-CoA + CoA <=> 3-Oxopregnene-20-carboxyl-CoA + Acetyl-CoA (R13471, EC 2.3.1.16). Catalysed by acetyl-CoA acyltransferase: DDI_4524.

The pathway described above: Steroid degradation - Dickeya dianthicola
KEGG pathway ddq00984
Class: Metabolism > Xenobiotics biodegradation and metabolism
